taurine biosynthesis I in Paragemmobacter aquarius
Subsystem of Gemmobacter-aquarius (paromita98/RECONSTRUCTION-OF-GENOME-SCALE-METABOLIC-MODEL), a genome-scale metabolic model of Paragemmobacter aquarius. It holds 3 reactions and 2 genes.

- H+ + O2 + NADPH + N,N-Dimethylaniline ⇌ H2O + NADP + N,N-Dimethylaniline N-oxide in the cytosol. N,N-dimethylaniline,NADPH:oxygen oxidoreductase(N-oxide-forming) (EC 1.14.13.8, 1.13.12.11), encoded by NZ_CP028918_1_2315122_2313920. KEGG R03344; MetaNetX MNXR108107.
- O2 + NADH + (CH3)3N → H2O + NAD + (CH3)3NO in the cytosol. N,N,N-trimethylamine,NADPH:oxygen oxidoreductase (N-oxide-forming) (EC 1.14.13.148), encoded by NZ_CP028918_1_1408980_1410302 or NZ_CP028918_1_2315122_2313920.
- O2 + NADPH + Tamoxifen ⇌ H2O + NADP + Tamoxifen N-oxide in the cytosol. tamoxifen,NADPH:oxygen oxidoreductase (N-oxide-forming) (EC 1.14.13.8, 1.13.12.11), encoded by NZ_CP028918_1_2315122_2313920. KEGG R08266; MetaNetX MNXR111821.

Genes: NZ_CP028918_1_2315122_2313920, NZ_CP028918_1_1408980_1410302